Organism: Epilithonimonas mollis. Proteins placed by automatic annotation (unreviewed entries).

Sub-pathway: (S)-malate from fumarate
Step 1 of 1: fumarate hydratase (EC 4.2.1.2). Genes: fumC (SAMN05444371_1411, A0A1M6PYU4)
  (S)-malate = fumarate + H2O [RHEA:12460]

Sub-pathway: oxaloacetate from (S)-malate (quinone route)
Step 1 of 1: malate dehydrogenase (quinone) (EC 1.1.5.4). Genes: mqo (SAMN05444371_1101, A0A1M6PHN8)
  (S)-malate + a quinone = a quinol + oxaloacetate [RHEA:46012]

Sub-pathway: isocitrate from oxaloacetate
Step 1 of 2: citrate synthase (unknown stereospecificity) (EC 2.3.3.16); citrate (Si)-synthase (EC 2.3.3.1). Genes: SAMN05444371_1824 (A0A1M6RDB4)
  oxaloacetate + acetyl-CoA + H2O = citrate + CoA + H(+) [RHEA:16845]
Step 2 of 2: aconitate hydratase (EC 4.2.1.3). Genes: SAMN05444371_1956 (A0A1M6RKD1)
  citrate = D-threo-isocitrate [RHEA:10336]

Sub-pathway: succinate from succinyl-CoA (ligase route)
Step 1 of 1: succinate--CoA ligase (ADP-forming) (EC 6.2.1.5); succinate--CoA ligase (GDP-forming) (EC 6.2.1.4). Genes: sucD (SAMN05444371_0797, A0A1M6P1C2), sucC (SAMN05444371_1064, A0A1M6PFJ2)
  succinate + ATP + CoA = succinyl-CoA + ADP + phosphate [RHEA:17661]
  GTP + succinate + CoA = succinyl-CoA + GDP + phosphate [RHEA:22120]

Pathway: tricarboxylic acid cycle (carbohydrate metabolism) in Epilithonimonas mollis.
